Purine and Pyrimidine Biosynthesis in Nitrospira moscoviensis NSP M 1
Subsystem of EMBL GEMs Nitrospira moscoviensis NSP M 1, a genome-scale metabolic model of Nitrospira moscoviensis NSP M 1. It holds 23 reactions and 22 genes.
The model file names no subsystems; reactions are grouped by the subsystem or pathway that their identifiers have in BiGG, VMH, KEGG or MetaCyc, so a group may be only a fragment of its pathway.

1. Adenylosuccinate synthase (ADSS), EC 6.3.4.4
   L-Aspartate + GTP + IMP -> N6-(1,2-Dicarboxyethyl)-AMP + GDP + 2 H+ + Phosphate  (cytosol)
   Genes: WP_053381298.1

2. Adenylsuccinate lyase (ADSL1r), EC 4.3.2.2
   N6-(1,2-Dicarboxyethyl)-AMP <-> AMP + Fumarate  (cytosol)
   Genes: WP_053382014.1

3. Adenylosuccinate lyase (ADSL2r), EC 4.3.2.2
   (S)-2-[5-Amino-1-(5-phospho-D-ribosyl)imidazole-4-carboxamido]succinate <-> 5-Amino-1-(5-Phospho-D-ribosyl)imidazole-4-carboxamide + Fumarate  (cytosol)
   Genes: WP_053382014.1

4. Phosphoribosylaminoimidazolecarboxamide formyltransferase (AICART), EC 2.1.2.3
   10-Formyltetrahydrofolate + 5-Amino-1-(5-Phospho-D-ribosyl)imidazole-4-carboxamide <-> 5-Formamido-1-(5-phospho-D-ribosyl)imidazole-4-carboxamide + 5,6,7,8-Tetrahydrofolate  (cytosol)
   Genes: WP_053379629.1 or WP_053382124.1

5. IMP cyclohydrolase (IMPC), EC 3.5.4.10
   H2O + IMP <-> 5-Formamido-1-(5-phospho-D-ribosyl)imidazole-4-carboxamide  (cytosol)
   Genes: WP_053379629.1

6. Phosphoribosylglycinamide formyltransferase (GARFT), EC 2.1.2.2
   10-Formyltetrahydrofolate + N1-(5-Phospho-D-ribosyl)glycinamide <-> N2-Formyl-N1-(5-phospho-D-ribosyl)glycinamide + H+ + 5,6,7,8-Tetrahydrofolate  (cytosol)
   Genes: WP_083447763.1

7. Phosphoribosylformylglycinamidine synthase (PRFGS), EC 6.3.5.3
   ATP + N2-Formyl-N1-(5-phospho-D-ribosyl)glycinamide + L-Glutamine + H2O -> ADP + 2-(Formamido)-N1-(5-phospho-D-ribosyl)acetamidine + L-Glutamate + H+ + Phosphate  (cytosol)
   Genes: WP_053379016.1 or WP_053379022.1

8. Phosphoribosylaminoimidazole synthase (PRAIS), EC 6.3.3.1
   ATP + 2-(Formamido)-N1-(5-phospho-D-ribosyl)acetamidine -> ADP + 5-amino-1-(5-phospho-D-ribosyl)imidazole + 2 H+ + Phosphate  (cytosol)
   Genes: WP_053378870.1

9. Phosphoribosylaminoimidazole carboxylase (AIRC2), EC 6.3.4.18
   5-amino-1-(5-phospho-D-ribosyl)imidazole + ATP + Bicarbonate -> 5-phosphoribosyl-5-carboxyaminoimidazole + ADP + H+ + Phosphate  (cytosol)
   Genes: WP_053378334.1

10. Phosphoribosylaminoimidazole carboxylase (mutase rxn) (AIRC3), EC 5.4.99.18
   5-amino-1-(5-phospho-D-ribosyl)imidazole-4-carboxylate <-> 5-phosphoribosyl-5-carboxyaminoimidazole  (cytosol)
   Genes: WP_053378334.1

11. Fumarate dependent DHORD (DHORDfum), EC 1.3.98.1
   (S)-Dihydroorotate + Fumarate -> Orotate + Succinate  (cytosol)
   Genes: WP_053378742.1

12. Orotate phosphoribosyltransferase (ORPT), EC 2.4.2.10
   Orotidine 5'-phosphate + Diphosphate <-> Orotate + 5-Phospho-alpha-D-ribose 1-diphosphate  (cytosol)
   Genes: WP_083447640.1

13. Glutamine phosphoribosyldiphosphate amidotransferase (GLUPRT), EC 2.4.2.14
   L-Glutamine + H2O + 5-Phospho-alpha-D-ribose 1-diphosphate -> L-Glutamate + Diphosphate + 5-Phospho-beta-D-ribosylamine  (cytosol)
   Genes: WP_053379023.1

14. Phosphoribosylglycinamide synthase (PRAGSr), EC 6.3.4.13
   ATP + Glycine + 5-Phospho-beta-D-ribosylamine <-> ADP + N1-(5-Phospho-D-ribosyl)glycinamide + H+ + Phosphate  (cytosol)
   Genes: WP_053379630.1

15. Aspartate carbamoyltransferase (ASPCT), EC 2.1.3.2
   L-Aspartate + Carbamoyl phosphate -> N-Carbamoyl-L-aspartate + H+ + Phosphate  (cytosol)
   Genes: WP_053380683.1

16. Dihydroorotase (DHORTS), EC 3.5.2.3
   (S)-Dihydroorotate + H2O <-> N-Carbamoyl-L-aspartate + H+  (cytosol)
   Genes: WP_053380682.1

17. CTP synthase (glutamine) (CTPS2), EC 6.3.4.2
   ATP + L-Glutamine + H2O + UTP -> ADP + CTP + L-Glutamate + 2 H+ + Phosphate  (cytosol)
   Genes: WP_053380670.1

18. Dihydoorotic acid dehydrogenase  irreversible (DHORDi), EC 1.3.99.11
   (S)-Dihydroorotate + O2 -> Hydrogen peroxide + Orotate  (cytosol)
   Genes: WP_053378742.1

19. IMP dehydrogenase (IMPD), EC 1.1.1.205
   H2O + IMP + NAD+ -> H+ + NADH + Xanthosine 5'-phosphate  (cytosol)
   Genes: WP_053379045.1 or WP_053381831.1

20. GMP synthase (GMPS), EC 6.3.5.2
   ATP + Ammonium + Xanthosine 5'-phosphate -> AMP + GMP + 2 H+ + Diphosphate  (cytosol)
   Genes: WP_053378282.1 or WP_053379046.1

21. GMP synthase (GMPS2), EC 6.3.5.2
   ATP + L-Glutamine + H2O + Xanthosine 5'-phosphate -> AMP + L-Glutamate + GMP + 2 H+ + Diphosphate  (cytosol)
   Genes: WP_053378282.1 or WP_053379046.1

22. Orotidine-5'-phosphate decarboxylase (OMPDC), EC 4.1.1.23
   H+ + Orotidine 5'-phosphate -> CO2 + UMP  (cytosol)
   Genes: WP_053381723.1 or WP_083447640.1

23. Phosphoribosylaminoimidazolesuccinocarboxamide synthase (PRASCSi), EC 6.3.2.6
   5-amino-1-(5-phospho-D-ribosyl)imidazole-4-carboxylate + L-Aspartate + ATP -> (S)-2-[5-Amino-1-(5-phospho-D-ribosyl)imidazole-4-carboxamido]succinate + ADP + H+ + Phosphate  (cytosol)
   Genes: WP_053379013.1

Genes: WP_053382014.1, WP_053381298.1, WP_053379629.1, WP_053382124.1, WP_053378334.1, WP_053380683.1, WP_053380670.1, WP_053378742.1, WP_053380682.1, WP_083447763.1, WP_053379023.1, WP_053378282.1, WP_053379046.1, WP_053379045.1, WP_053381831.1, WP_053381723.1, WP_083447640.1, WP_053379630.1, WP_053378870.1, WP_053379013.1, WP_053379016.1, WP_053379022.1